One subsystem of AGORA2 Alloscardovia omnicolens F0580, a genome-scale metabolic model of Alloscardovia omnicolens F0580, version 2.01: 14 reactions and 11 genes.

1. Methyltransferase, EC 2.1.1.-
   5 Methyltetrahydropteroyltri L glutamate + S-Adenosyl-L-homocysteine + proton <-> S-Adenosyl-L-methionine + Tetrahydropteroyltri L glutamate  (cytosol)
   Genes: HMPREF9244_RS07305

2. Adenosylhomocysteinase, EC 3.3.1.1
   S-Adenosyl-L-homocysteine + Water <-> Adenosine + L-homocysteine  (cytosol)
   Genes: HMPREF9244_RS03565

3. O-Acetyl-L-homoserine acetate-lyase, EC 2.5.1.49
   O-Acetyl-L-homoserine + Reduced thioredoxin + thiosulfate(2-) <-> Acetate + proton + L-homocysteine + Sulfite + Oxidized thioredoxin  (cytosol)
   Genes: HMPREF9244_RS04205 or HMPREF9244_RS04305

4. 5-MethyltetrahydrofolateL-homocysteine S-methyltransferase, EC 2.1.1.13
   5-Methyltetrahydrofolate + L-homocysteine <-> proton + L-methionine + 5,6,7,8-Tetrahydrofolate  (cytosol)

5. Methionine Adenosyltransferase, EC 2.5.1.6
   ATP + Water + L-methionine -> S-Adenosyl-L-methionine + hydrogenphosphate + Diphosphate  (cytosol)
   Genes: HMPREF9244_RS03665

6. L-methionine-S-oxide reductase, reversible, EC 1.8.4.13, 1.8.4.14
   L-Methionine Sulfoxide + Reduced thioredoxin <-> Water + L-methionine + Oxidized thioredoxin  (cytosol)
   Genes: HMPREF9244_RS04825

7. 5 methyltetrahydropteroyltriglutamate homocysteine S methyltransferase, EC 2.1.1.14
   5 Methyltetrahydropteroyltri L glutamate + L-homocysteine -> L-methionine + Tetrahydropteroyltri L glutamate  (cytosol)
   Genes: HMPREF9244_RS07305

8. S-adenosylhomocysteine nucleosidase reversible, EC 3.2.2.9
   S-Adenosyl-L-homocysteine + Water <-> Adenine + S-Ribosyl-L-homocysteine  (cytosol)
   Genes: (HMPREF9244_RS07165 or HMPREF9244_RS03575) and (HMPREF9244_RS07165 or HMPREF9244_RS03575)

9. S-ribosylhomocysteine cleavage enzyme, EC 4.4.1.21
   S-Ribosyl-L-homocysteine -> 4,5-dihydroxy-2,3-pentanedione + L-homocysteine  (cytosol)
   Genes: HMPREF9244_RS03330

10. Cystathionine G-Lyase, EC 4.4.1.1
   L-cystathionine + Water -> 2-Oxobutanoate + L-cysteine + Ammonium  (cytosol)
   Genes: HMPREF9244_RS04300

11. Cysteine Desulfhydrase, EC 4.4.1.1
   L-cysteine + Water -> Hydrogen sulfide + Ammonium + Pyruvate  (cytosol)
   Genes: HMPREF9244_RS04300

12. O-acetylhomoserine (thiol)-lyase, EC 2.5.1.49
   O-Acetyl-L-homoserine + Hydrogen sulfide -> Acetate + proton + L-homocysteine  (cytosol)
   Genes: HMPREF9244_RS04205 or HMPREF9244_RS04305

13. O-succinylhomoserine lyase (H2S), irreversible, EC 4.2.99.9
   Hydrogen sulfide + O-Succinyl-L-homoserine -> proton + L-homocysteine + Succinate  (cytosol)
   Genes: HMPREF9244_RS04205 or HMPREF9244_RS04305

14. homoserine O-succinyltransferase, EC 2.3.1.46
   L-homoserine + Succinyl-CoA -> Coenzyme A + O-Succinyl-L-homoserine  (cytosol)
   Genes: HMPREF9244_RS02790

Subsystem: Methionine and cysteine metabolism